MapMan bin: Carbohydrate metabolism > nucleotide sugar biosynthesis > UDP-D-glucuronic acid biosynthesis > UDP-D-glucose 6-dehydrogenase
Species: Chenopodium quinoa
Database: MapMan bin assignment (PLAZA 5.0)
Identifier: 3.13.3.1
Parent bin: Carbohydrate metabolism > nucleotide sugar biosynthesis > UDP-D-glucuronic acid biosynthesis

Genes assigned to this bin (6):
AUR62042429, LOC110735086, LOC110726369, LOC110686138, AUR62024968, LOC110700674
